Organism: Trichophyton tonsurans CBS 112818. Proteins placed by automatic annotation (unreviewed entries).

Member: diacylglycerol O-acyltransferase (EC 2.3.1.20). Genes: TESG_04357 (F2S034)
  an acyl-CoA + a 1,2-diacyl-sn-glycerol = a triacyl-sn-glycerol + CoA [RHEA:10868]

Pathway: triacylglycerol biosynthesis (glycerolipid metabolism) in Trichophyton tonsurans CBS 112818.
